Glycolysis in Aliidiomarina minuta

Class: Carbohydrate degradation. Proteins placed by automatic annotation (unreviewed entries).

Sub-pathway: D-glyceraldehyde 3-phosphate and glycerone phosphate from D-glucose
Step 2 of 4: glucose-6-phosphate isomerase (EC 5.3.1.9). Genes: pgi (CWE09_03725, A0A432W783)
  alpha-D-glucose 6-phosphate = beta-D-fructose 6-phosphate [RHEA:11816]
Step 3 of 4: 6-phosphofructokinase (EC 2.7.1.11). Genes: CWE09_11630 (A0A432W4T7)
  beta-D-fructose 6-phosphate + ATP = beta-D-fructose 1,6-bisphosphate + ADP + H(+) [RHEA:16109]
Step 4 of 4: fructose-bisphosphate aldolase (EC 4.1.2.13). Genes: CWE09_10620 (A0A432W491)
  beta-D-fructose 1,6-bisphosphate = D-glyceraldehyde 3-phosphate + dihydroxyacetone phosphate [RHEA:14729]

Sub-pathway: D-glyceraldehyde 3-phosphate from glycerone phosphate
Step 1 of 1: triose-phosphate isomerase (EC 5.3.1.1). Genes: tpiA (CWE09_00530, A0A432W5E5)
  D-glyceraldehyde 3-phosphate = dihydroxyacetone phosphate [RHEA:18585]

Sub-pathway: pyruvate from D-glyceraldehyde 3-phosphate
Step 2 of 5: phosphoglycerate kinase (EC 2.7.2.3). Genes: pgk (CWE09_10615, A0A432W4D8)
  (2R)-3-phosphoglycerate + ATP = (2R)-3-phospho-glyceroyl phosphate + ADP [RHEA:14801]
Step 3 of 5: phosphoglycerate mutase (2,3-diphosphoglycerate-dependent) (EC 5.4.2.11); phosphoglycerate mutase (2,3-diphosphoglycerate-independent) (EC 5.4.2.12). Genes: gpmI (CWE09_08985, A0A432WB44)
  (2R)-2-phosphoglycerate = (2R)-3-phosphoglycerate [RHEA:15901]
Step 4 of 5: phosphopyruvate hydratase (EC 4.2.1.11). Genes: eno (CWE09_03545, A0A432W790)
  (2R)-2-phosphoglycerate = phosphoenolpyruvate + H2O [RHEA:10164]
Step 5 of 5: pyruvate kinase (EC 2.7.1.40). Genes: pyk (CWE09_03070, A0A432W6N5)
  pyruvate + ATP = phosphoenolpyruvate + ADP + H(+) [RHEA:18157]
